Streptomycin biosynthesis - Methanocaldococcus lauensis SG1
KEGG pathway mesa00521
Organism: Methanocaldococcus lauensis SG1 (Prokaryotes > Archaea > Methanobacteriota > Methanocaldococcus)
Projected from a reference pathway through KEGG orthologs, so not all of it need apply to this organism.
Class: Metabolism > Biosynthesis of other secondary metabolites

Streptomycin is an aminocyclitol-aminoglycoside antibiotic produced by Streptomyces griseus. Streptomycin consists of aminocyclitol (streptidine), 6-deoxyhexose (streptose), and N-methyl-L-glucosamine moieties, which are formed by independent biosynthetic pathways. All of the moieties are derived from D-glucose. The streptidine moiety is synthesized via myo-inositol, which is then oxidized at C-1 and transaminated to give scyllo-inosamine. After phosphorylation, the compound is transamidinated by arginine. The same procedure is repeated at the C-3 position. The streptose moiety is made from D-glucose via a dTDP-glucose pathway. The exact biosynthetic route for the N-methyl-L-glucosamine moiety is unknown, though the biosynthetic gene cluster have been proposed.

dTDP-L-Rha biosynthesis, Glc-1P => dTDP-L-Rha (module M00793, complete in this genome):
(1) D-Glucose 1-phosphate => dTDP-glucose. dTTP + D-Glucose 1-phosphate <=> Diphosphate + dTDP-glucose (R02328, EC 2.7.7.24). Catalysed by glucose-1-phosphate thymidylyltransferase: rmlA (MLASG1_1093); UDP-N-acetylglucosamine diphosphorylase / glucose-1-phosphate thymidylyltransferase / UDP-N-acetylgalactosamine diphosphorylase / glucosamine-1-phosphate N-acetyltransferase / galactosamine-1-phosphate N-acetyltransferase: glmU (MLASG1_0313).
(2) dTDP-glucose => dTDP-4-oxo-6-deoxy-D-glucose. dTDP-glucose <=> dTDP-4-oxo-6-deoxy-D-glucose + H2O (R06513, EC 4.2.1.46). Catalysed by dTDP-glucose 4,6-dehydratase: rffG (MLASG1_1092).
(3) dTDP-4-oxo-6-deoxy-D-glucose <=> dTDP-4-dehydro-beta-L-rhamnose (R06514, EC 5.1.3.13). Catalysed by dTDP-4-dehydrorhamnose 3,5-epimerase: rmlC (MLASG1_1094).
(4) dTDP-4-dehydro-beta-L-rhamnose => dTDP-L-rhamnose. dTDP-L-rhamnose + NADP+ <=> dTDP-4-dehydro-beta-L-rhamnose + NADPH + H+ (R02777, EC 1.1.1.133). Catalysed by dTDP-4-dehydrorhamnose reductase: MLASG1_1091.

Further reactions:
1D-myo-Inositol 3-phosphate => myo-Inositol. 1D-myo-Inositol 3-phosphate + H2O <=> myo-Inositol + Orthophosphate (R01187, EC 3.1.3.25). Catalysed by myo-inositol-1(or 4)-monophosphatase: suhB (MLASG1_0797).

Modules complete in this genome:
dTDP-L-Rha biosynthesis, Glc-1P => dTDP-L-Rha (M00793)
